# Cell wall organisation > cutin and suberin > cuticular lipid formation > acyl-reduction pathway > wax ester synthase and diacylglycerol acyltransferase

Organism: Oryza sativa ssp. japonica
Source: MapMan bin assignment (PLAZA 5.0)

Genes assigned to this bin (4):
LOC4324391, LOC4325602, LOC4325603, LOC4339567

Identifier: 21.9.1.6.2
Parent bin: Cell wall organisation > cutin and suberin > cuticular lipid formation > acyl-reduction pathway
